A KEGG organism pathway
Organism: Pantoea allii (Prokaryotes > Bacteria > Enterobacteria > Pantoea)
Derived from the reference map by orthology, which does not show that the pathway is active here.
Only part of this genome's gene assignments is listed here.

Reaction sequence 1
1) UMP <=> UDP. ATP + UMP <=> ADP + UDP (R00158, EC 2.7.4.22). Catalysed by uridylate kinase: pyrH (ACRPH8_17985).
2) UDP <=> UTP. ATP + UDP <=> ADP + UTP (R00156, EC 2.7.4.6). Catalysed by nucleoside-diphosphate kinase: ndk (ACRPH8_05975).
3) UTP => CTP. ATP + UTP + Ammonia <=> ADP + Orthophosphate + CTP (R00571, EC 6.3.4.2). Catalysed by CTP synthase: pyrG (ACRPH8_04895). Alternatively: ATP + UTP + L-Glutamine + H2O <=> ADP + Orthophosphate + CTP + L-Glutamate (R00573, EC 6.3.4.2). Catalysed by CTP synthase: pyrG.
4) CTP <=> CDP. ATP + CDP <=> ADP + CTP (R00570, EC 2.7.4.6). Catalysed by nucleoside-diphosphate kinase: ndk.

Reaction sequence 2 (genes listed for only part of it)
1) UDP => dUDP. Reaction R02018.
2) dUDP <=> dUTP. ATP + dUDP <=> ADP + dUTP (R02331, EC 2.7.4.6). Catalysed by nucleoside-diphosphate kinase: ndk.
3) dUTP => dUMP. dUTP + H2O <=> dUMP + Diphosphate (R02100, EC 3.6.1.23). Catalysed by dUTP diphosphatase: dut (ACRPH8_00630).
4) dUMP => dTMP. Reaction R02101 or R06613.
5) dTMP => dTDP. ATP + dTMP <=> ADP + dTDP (R02094, EC 2.7.4.9). Catalysed by dTMP kinase: tmk (ACRPH8_13960).
6) dTDP <=> dTTP. ATP + dTDP <=> ADP + dTTP (R02093, EC 2.7.4.6). Catalysed by nucleoside-diphosphate kinase: ndk.

Reaction sequence 3 (genes listed for only part of it)
1) Uracil => (Z)-3-Ureidoacrylate peracid. Uracil + Reduced FMN + Oxygen <=> (Z)-3-Ureidoacrylate peracid + FMN (R09936, EC 1.14.99.46). Catalysed by pyrimidine oxygenase: rutA (ACRPH8_22230); flavin reductase: rutF (ACRPH8_22255).
2) (Z)-3-Ureidoacrylate peracid => (Z)-3-Peroxyaminoacrylate. (Z)-3-Ureidoacrylate peracid + H2O <=> (Z)-3-Peroxyaminoacrylate + Carbamate (R09947, EC 3.5.1.110). Catalysed by ureidoacrylate peracid hydrolase: rutB (ACRPH8_22235).
3) (Z)-3-Peroxyaminoacrylate => Aminoacrylate. Reaction R09982.
4) Aminoacrylate => 3-Oxopropanoate. Reaction R09983.
5) 3-Oxopropanoate => 3-Hydroxypropanoate. 3-Hydroxypropanoate + NADP+ <=> 3-Oxopropanoate + NADPH + H+ (R09289, EC 1.1.1.-). Catalysed by 3-hydroxy acid dehydrogenase / malonic semialdehyde reductase: ydfG (ACRPH8_10700).

Further reactions
* L-Glutamine => Carbamoyl phosphate. 2 ATP + L-Glutamine + HCO3- + H2O <=> 2 ADP + Orthophosphate + L-Glutamate + Carbamoyl phosphate (R00575, EC 6.3.5.5). Catalysed by carbamoyl-phosphate synthase large subunit: carB (ACRPH8_18600); carbamoyl-phosphate synthase small subunit: carA (ACRPH8_18605).
* Carbamoyl phosphate => N-Carbamoyl-L-aspartate. Carbamoyl phosphate + L-Aspartate <=> Orthophosphate + N-Carbamoyl-L-aspartate (R01397, EC 2.1.3.2). Catalysed by aspartate carbamoyltransferase catalytic subunit: pyrB (ACRPH8_19485); aspartate carbamoyltransferase regulatory subunit: pyrI (ACRPH8_19490).
* Orotate + 5-Phospho-alpha-D-ribose 1-diphosphate <=> Orotidine 5'-phosphate. Orotidine 5'-phosphate + Diphosphate <=> Orotate + 5-Phospho-alpha-D-ribose 1-diphosphate (R01870, EC 2.4.2.10). Catalysed by orotate phosphoribosyltransferase: pyrE (ACRPH8_00620).
* Orotidine 5'-phosphate => UMP. Orotidine 5'-phosphate <=> UMP + CO2 (R00965, EC 4.1.1.23). Catalysed by orotidine-5'-phosphate decarboxylase: pyrF (ACRPH8_10265).
* Uracil => UMP. UMP + Diphosphate <=> Uracil + 5-Phospho-alpha-D-ribose 1-diphosphate (R00966, EC 2.4.2.9). Catalysed by uracil phosphoribosyltransferase: upp (ACRPH8_06140).
* UMP => Uridine. UMP + H2O <=> Uridine + Orthophosphate (R00963, EC 3.1.3.5, 3.1.3.-). Catalysed by 5'/3'-nucleotidase: surE (ACRPH8_05030); pyrimidine 5'-nucleotidase: yjjG (ACRPH8_18895).
* Uridine => UMP. ATP + Uridine <=> ADP + UMP (R00964, EC 2.7.1.48). Catalysed by uridine kinase: udk (ACRPH8_07845).
* Uridine => UMP. UTP + Uridine <=> UDP + UMP (R00967). Catalysed by uridine kinase: udk.
* Uridine => UMP. GTP + Uridine <=> GDP + UMP (R00968, EC 2.7.1.48). Catalysed by uridine kinase: udk.
* Uridine => UMP. ITP + Uridine <=> IDP + UMP (R00970). Catalysed by uridine kinase: udk.
* Uridine <=> Uracil. Uridine + Orthophosphate <=> Uracil + alpha-D-Ribose 1-phosphate (R01876, EC 2.4.2.3). Catalysed by uridine phosphorylase: udp (ACRPH8_21050).
* Uridine => UMP. dGTP + Uridine <=> dGDP + UMP (R01880). Catalysed by uridine kinase: udk.
* Uridine => UMP. dTTP + Uridine <=> dTDP + UMP (R02097). Catalysed by uridine kinase: udk.
* Uridine => UMP. dCTP + Uridine <=> dCDP + UMP (R02327). Catalysed by uridine kinase: udk.
* Uridine => UMP. dUTP + Uridine <=> dUDP + UMP (R02332). Catalysed by uridine kinase: udk.
* dUMP => dUDP. ATP + dUMP <=> ADP + dUDP (R02098, EC 2.7.4.9). Catalysed by dTMP kinase: tmk.
* dUMP => Deoxyuridine. dUMP + H2O <=> Deoxyuridine + Orthophosphate (R02102, EC 3.1.3.5, 3.1.3.89, 3.1.3.-). Catalysed by 5'/3'-nucleotidase: surE; 5'-deoxynucleotidase: yfbR (ACRPH8_07260); pyrimidine 5'-nucleotidase: yjjG.
* Deoxyuridine => dUMP. ATP + Deoxyuridine <=> ADP + dUMP (R02099, EC 2.7.1.21). Catalysed by thymidine kinase: tdk (ACRPH8_10045).
* Deoxyuridine <=> Uracil. Deoxyuridine + Orthophosphate <=> Uracil + 2-Deoxy-D-ribose 1-phosphate (R02484, EC 2.4.2.3, 2.4.2.4). Catalysed by uridine phosphorylase: udp; thymidine phosphorylase: deoA (ACRPH8_03980).
* dTMP => Thymidine. dTMP + H2O <=> Thymidine + Orthophosphate (R01569, EC 3.1.3.5, 3.1.3.89, 3.1.3.-). Catalysed by 5'/3'-nucleotidase: surE; 5'-deoxynucleotidase: yfbR; pyrimidine 5'-nucleotidase: yjjG.
* Thymidine => dTMP. ATP + Thymidine <=> ADP + dTMP (R01567, EC 2.7.1.21). Catalysed by thymidine kinase: tdk.
* Thymidine <=> Thymine + 2-Deoxy-D-ribose 1-phosphate. Thymidine + Orthophosphate <=> Thymine + 2-Deoxy-D-ribose 1-phosphate (R01570, EC 2.4.2.4). Catalysed by thymidine phosphorylase: deoA.
* dTTP => dTMP. dTTP + H2O <=> dTMP + Diphosphate (R11323, EC 3.6.1.9). Catalysed by nucleoside triphosphate diphosphatase: mazG (ACRPH8_04890).
* Ureidoacrylate => Aminoacrylate + Carbamate. Ureidoacrylate + H2O <=> Aminoacrylate + Carbamate (R09980, EC 3.5.1.110). Catalysed by ureidoacrylate peracid hydrolase: rutB.
* UTP => UMP. UTP + H2O <=> UMP + Diphosphate (R00662, EC 3.6.1.9). Catalysed by nucleoside triphosphate diphosphatase: mazG.
* UTP => dUTP. UTP + Formate <=> dUTP + CO2 + H2O (R11635, EC 1.1.98.6). Catalysed by ribonucleoside-triphosphate reductase (formate): nrdD (ACRPH8_19550).
* CTP => CMP. CTP + H2O <=> CMP + Diphosphate (R00515, EC 3.6.1.9). Catalysed by nucleoside triphosphate diphosphatase: mazG.
* Cytidine => CMP. ATP + Cytidine <=> ADP + CMP (R00513, EC 2.7.1.48). Catalysed by uridine kinase: udk.
* CMP => Cytidine. CMP + H2O <=> Cytidine + Orthophosphate (R00511, EC 3.1.3.5, 3.1.3.-). Catalysed by 5'/3'-nucleotidase: surE; pyrimidine 5'-nucleotidase: yjjG.
* Cytidine => CMP. UTP + Cytidine <=> UDP + CMP (R00516). Catalysed by uridine kinase: udk.
* CMP <=> CDP. ATP + CMP <=> ADP + CDP (R00512, EC 2.7.4.25). Catalysed by CMP/dCMP kinase: cmk (ACRPH8_14960).
* dCDP <=> dCTP. ATP + dCDP <=> ADP + dCTP (R02326, EC 2.7.4.6). Catalysed by nucleoside-diphosphate kinase: ndk.
* dCMP => Deoxycytidine. dCMP + H2O <=> Deoxycytidine + Orthophosphate (R01664, EC 3.1.3.5, 3.1.3.89, 3.1.3.-). Catalysed by 5'/3'-nucleotidase: surE; 5'-deoxynucleotidase: yfbR; pyrimidine 5'-nucleotidase: yjjG.
* dCMP <=> dCDP. ATP + dCMP <=> ADP + dCDP (R01665, EC 2.7.4.25). Catalysed by CMP/dCMP kinase: cmk.
* 2'-Deoxy-5-hydroxymethylcytidine-5'-diphosphate => 2'-Deoxy-5-hydroxymethylcytidine-5'-triphosphate. 2'-Deoxy-5-hydroxymethylcytidine-5'-diphosphate + ATP <=> 2'-Deoxy-5-hydroxymethylcytidine-5'-triphosphate + ADP (R00139, EC 2.7.4.6). Catalysed by nucleoside-diphosphate kinase: ndk.
* Deoxycytidine => Deoxyuridine. Deoxycytidine + H2O <=> Deoxyuridine + Ammonia (R02485, EC 3.5.4.5). Catalysed by cytidine deaminase: cdd (ACRPH8_07720).
* dCTP => dUTP. dCTP + H2O <=> dUTP + Ammonia (R02325, EC 3.5.4.13). Catalysed by dCTP deaminase: dcd (ACRPH8_07850).
* Cytidine => CMP. GTP + Cytidine <=> GDP + CMP (R00517, EC 2.7.1.48). Catalysed by uridine kinase: udk.
* Cytidine => CMP. dATP + Cytidine <=> dADP + CMP (R01548). Catalysed by uridine kinase: udk.
* Cytidine => Uridine. Cytidine + H2O <=> Uridine + Ammonia (R01878, EC 3.5.4.5). Catalysed by cytidine deaminase: cdd.
* Cytidine => CMP. dGTP + Cytidine <=> dGDP + CMP (R02091). Catalysed by uridine kinase: udk.
* Cytidine => CMP. dCTP + Cytidine <=> dCDP + CMP (R02371). Catalysed by uridine kinase: udk.
* Cytidine => CMP. dUTP + Cytidine <=> dUDP + CMP (R02372). Catalysed by uridine kinase: udk.
* CTP => dCTP. CTP + Formate <=> dCTP + CO2 + H2O (R11636, EC 1.1.98.6). Catalysed by ribonucleoside-triphosphate reductase (formate): nrdD.
* 3'-UMP => Uridine. 3'-UMP + H2O <=> Uridine + Orthophosphate (R01877, EC 3.1.3.6). Catalysed by 5'/3'-nucleotidase: surE.
* 3'-CMP => Cytidine. 3'-CMP + H2O <=> Cytidine + Orthophosphate (R02370, EC 3.1.3.6). Catalysed by 5'/3'-nucleotidase: surE.

This pathway is Pyrimidine metabolism - Pantoea allii.
KEGG pathway palt00240
Class: Metabolism > Nucleotide metabolism

Modules complete in this genome
* Pyrimidine ribonucleotide biosynthesis, UMP => UDP/UTP,CDP/CTP (M00052)
